Organism: Aspergillus nomiae NRRL 13137. Proteins placed by automatic annotation (unreviewed entries).

Other members. Genes: ANOM_005591 (A0A0L1J3B6)

Pathway: L-alanine degradation via transaminase pathway (amino-acid degradation) in Aspergillus nomiae NRRL 13137.
